Target: TCAIM
Organism: Homo sapiens
Evidence: text mining, prediction, high-throughput screens or automatic expansion of pathway diagrams; not curated as such by hand
Identifier: Q8N3R3
Protein name: T-cell activation inhibitor, mitochondrial

Text-mined or predicted regulation:
1. Transcription factors without a cited paper, each regulates transcription of TCAIM: CEBPA, CTCF, E2F4, ETS1, FOS, HNF4A, SOX2, STAT1, TFAP2C, ZNF263 [PAZAR, DoRothEA confidence D]; NRF1 [JASPAR, ReMap, DoRothEA confidence C]